Organism: Lactuca sativa
Source: MapMan bin assignment (PLAZA 5.0)

Genes assigned to this bin (2):
- Lsat_1_v5_gn_5_179700
- Lsat_1_v5_gn_6_63360

MapMan bin: Lipid metabolism > lipid degradation > fatty acid degradation > core beta-oxidation > 3-ketoacyl-CoA thiolase (KAT)
Identifier: 5.7.3.2.3
Parent bin: Lipid metabolism > lipid degradation > fatty acid degradation > core beta-oxidation
